Organism: Secale cereale
Source: MapMan bin assignment (PLAZA 5.0)

Catalytic component PP4c (2):
GWHGASIY025777, GWHGASIY025778

Regulatory component PP4R2L (1):
GWHGASIY020516

Regulatory component PP4R3 (2):
GWHGASIY001363, GWHGASIY001378

MapMan bin: Protein modification > phosphorylation > protein serine/threonine phosphatase superfamily > PPP Fe-Zn-dependent phosphatase families > PP4-class phosphatase complex
Identifier: 18.4.25.1.3
Parent bin: Protein modification > phosphorylation > protein serine/threonine phosphatase superfamily > PPP Fe-Zn-dependent phosphatase families
Child terms with annotated genes: Protein modification > phosphorylation > protein serine/threonine phosphatase superfamily > PPP Fe-Zn-dependent phosphatase families > PP4-class phosphatase complex > catalytic component PP4c (2); Protein modification > phosphorylation > protein serine/threonine phosphatase superfamily > PPP Fe-Zn-dependent phosphatase families > PP4-class phosphatase complex > regulatory component PP4R2L (1); Protein modification > phosphorylation > protein serine/threonine phosphatase superfamily > PPP Fe-Zn-dependent phosphatase families > PP4-class phosphatase complex > regulatory component PP4R3 (2)
